Organism: Acinetobacter tianfuensis. Proteins placed by automatic annotation (unreviewed entries).

Sub-pathway: protein N(6)-(lipoyl)lysine from octanoyl-[acyl-carrier-protein]
Step 1 of 2: lipoyl(octanoyl) transferase (EC 2.3.1.181). Genes: lipB (D7V32_04770, A0A3A8EWH9)
  octanoyl-[ACP] + L-lysyl-[protein] = N(6)-octanoyl-L-lysyl-[protein] + holo-[ACP] + H(+) [RHEA:17665]
Step 2 of 2: lipoyl synthase (EC 2.8.1.8). Genes: lipA (D7V32_01085, A0A3A8EVG2)
  [[Fe-S] cluster scaffold protein carrying a second [4Fe-4S](2+) cluster] + N(6)-octanoyl-L-lysyl-[protein] + 2 oxidized [2Fe-2S]-[ferredoxin] + 2 S-adenosyl-L-methionine + 4 H(+) = [[Fe-S] cluster scaffold protein] + N(6)-[(R)-dihydrolipoyl]-L-lysyl-[protein] + 4 Fe(3+) + 2 hydrogen sulfide + 2 5'-deoxyadenosine + 2 L-methionine + 2 reduced [2Fe-2S]-[ferredoxin] [RHEA:16585]

Pathway: protein lipoylation via endogenous pathway (protein modification) in Acinetobacter tianfuensis.
